L-isoleucine biosynthesis in Parazoarcus communis SWub3 = DSM 12120

Class: Amino-acid biosynthesis. Proteins placed by automatic annotation (unreviewed entries).

Sub-pathway: 2-oxobutanoate from L-threonine
Step 1 of 1: threonine ammonia-lyase (EC 4.3.1.19). Genes: ilvA (DNK49_01125, A0A323V070)
  L-threonine = 2-oxobutanoate + NH4(+) [RHEA:22108]

Sub-pathway: L-isoleucine from 2-oxobutanoate
Step 1 of 4: acetolactate synthase (EC 2.2.1.6). Genes: DNK49_10445 (A0A323UU51), DNK49_10910 (A0A323UVQ8), DNK49_10440 (A0A323UWD2), DNK49_10905 (A0A323V8U8)
  2 pyruvate + H(+) = (2S)-2-acetolactate + CO2 [RHEA:25249]
Step 2 of 4: ketol-acid reductoisomerase (NADP(+)) (EC 1.1.1.86); ketol-acid reductoisomerase [NAD(P)(+)] (EC 1.1.1.383). Genes: DNK49_23105 (A0A323UMD7)
  (2R)-2,3-dihydroxy-3-methylbutanoate + NADP(+) = (2S)-2-acetolactate + NADPH + H(+) [RHEA:22068]
Step 2 of 4: ketol-acid reductoisomerase (NADP(+)) (EC 1.1.1.86); ketol-acid reductoisomerase [NAD(P)(+)] (EC 1.1.1.383). Genes: ilvC (DNK49_10450, A0A323UX84)
  (2R)-2,3-dihydroxy-3-methylbutanoate + NADP(+) = (2S)-2-acetolactate + NADPH + H(+) [RHEA:22068]
  (2R,3R)-2,3-dihydroxy-3-methylpentanoate + NADP(+) = (S)-2-ethyl-2-hydroxy-3-oxobutanoate + NADPH + H(+) [RHEA:13493]
Step 3 of 4: dihydroxy-acid dehydratase (EC 4.2.1.9). Genes: ilvD (DNK49_06825, A0A323VBC7)
  (2R)-2,3-dihydroxy-3-methylbutanoate = 3-methyl-2-oxobutanoate + H2O [RHEA:24809]
  (2R,3R)-2,3-dihydroxy-3-methylpentanoate = (S)-3-methyl-2-oxopentanoate + H2O [RHEA:27694]
Step 4 of 4: branched-chain-amino-acid transaminase (EC 2.6.1.42). Genes: ilvE (DNK49_04320, A0A323UY57)
  L-leucine + 2-oxoglutarate = 4-methyl-2-oxopentanoate + L-glutamate [RHEA:18321]
  L-isoleucine + 2-oxoglutarate = (S)-3-methyl-2-oxopentanoate + L-glutamate [RHEA:24801]
  L-valine + 2-oxoglutarate = 3-methyl-2-oxobutanoate + L-glutamate [RHEA:24813]
Step 4 of 4: branched-chain-amino-acid transaminase (EC 2.6.1.42). Genes: ilvE (DNK49_00910, A0A323V3X9)
  L-isoleucine + 2-oxoglutarate = (S)-3-methyl-2-oxopentanoate + L-glutamate [RHEA:24801]
  L-valine + 2-oxoglutarate = 3-methyl-2-oxobutanoate + L-glutamate [RHEA:24813]
  L-leucine + 2-oxoglutarate = 4-methyl-2-oxopentanoate + L-glutamate [RHEA:18321]
